NAD Metabolism in Arenimonas composti TR7 09 DSM 18010
Subsystem of EMBL GEMs Arenimonas composti TR7 09 DSM 18010, a genome-scale metabolic model of Arenimonas composti TR7 09 DSM 18010. It holds 5 reactions and 3 genes.
The model file names no subsystems; reactions are grouped by the subsystem or pathway that their identifiers have in BiGG, VMH, KEGG or MetaCyc, so a group may be only a fragment of its pathway.

1. Nicotinate-mononucleotide adenylyltransferase, EC 6.3.5.1
   ATP + Deamino-NAD+ + L-Glutamine + H2O → AMP + L-Glutamate + H+ + NAD+ + Diphosphate  (cytosol)
   Genes: WP_026816541.1

2. Nicotinamide ribonucleotide phosphohydrolase, EC 3.1.3.5
   H2O + NMN → Phosphate + N Ribosylnicotinamide C11H15N2O5  (cytosol)
   Genes: WP_026815845.1 or WP_026816539.1

3. Purine nucleoside phosphorylase, EC 2.4.2.1
   Phosphate + N Ribosylnicotinamide C11H15N2O5 ⇌ H+ + Nicotinamide + Alpha-D-Ribose 1-phosphate  (cytosol)

4. Nucleotide phosphatase, EC 2.4.2.1
   H+ + Nicotinate + Alpha-D-Ribose 1-phosphate → Phosphate + Nicotinate D-ribonucleoside  (cytosol)

5. Nicotinate D-ribonucleotide synthase (ATP), EC 2.7.1.173
   ATP + Nicotinate D-ribonucleoside → ADP + H+ + Nicotinate D-ribonucleotide  (cytosol)
   Genes: WP_026815845.1 or WP_026816539.1

Genes: WP_026816541.1, WP_026815845.1, WP_026816539.1